Organism: Friedmanniella luteola. Proteins placed by automatic annotation (unreviewed entries).

Sub-pathway: L-glutamate 5-semialdehyde from L-glutamate
Step 1 of 2: glutamate 5-kinase (EC 2.7.2.11). Genes: proB (SAMN04488543_3081, A0A1H1XSQ6)
  L-glutamate + ATP = L-glutamyl 5-phosphate + ADP [RHEA:14877]
Step 2 of 2: glutamate-5-semialdehyde dehydrogenase (EC 1.2.1.41). Genes: proA (SAMN04488543_3073, A0A1H1XR41)
  L-glutamate 5-semialdehyde + phosphate + NADP(+) = L-glutamyl 5-phosphate + NADPH + H(+) [RHEA:19541]

Sub-pathway: L-proline from L-glutamate 5-semialdehyde
Step 1 of 1: pyrroline-5-carboxylate reductase (EC 1.5.1.2). Genes: proC (SAMN04488543_0410, A0A1H1LTE6)
  L-proline + NADP(+) = (S)-1-pyrroline-5-carboxylate + NADPH + 2 H(+) [RHEA:14109]
  L-proline + NAD(+) = (S)-1-pyrroline-5-carboxylate + NADH + 2 H(+) [RHEA:14105]

Not placed at a step:
Other members. Genes: SAMN04488543_4093 (A0A1H1ZZA6)

Pathway: L-proline biosynthesis (amino-acid biosynthesis) in Friedmanniella luteola.
